Arginine biosynthesis in Paucilactobacillus oligofermentans DSM 15707

Genome GCF_900015005.1 (Bacilli); 7 of 12 orthologous groups present.

- ArgD, Acetylornithine aminotransferase (COG0160; EC 2.6.1.11): LACOL_RS00700 (WP_057890101.1, 448 aa), LACOL_RS08740 (WP_057890255.1, 450 aa)
- ArgE, Acetylornithine deacetylase (COG0624; EC 3.5.1.16): LACOL_RS03375 (WP_057889610.1, 466 aa), LACOL_RS08570 (WP_057889133.1, 450 aa)
- CarA, Carbamoylphosphate synthase small subunit (COG0505; EC 6.3.5.5): LACOL_RS04665 (WP_057890575.1, 360 aa), LACOL_RS08615 (WP_057889142.1, 364 aa)
- CarB, Carbamoylphosphate synthase large subunit (COG0458; EC 6.3.5.5): LACOL_RS04670 (WP_057890574.1, 850 aa), LACOL_RS08610 (WP_057889141.1, 1060 aa)
- ArgF, Ornithine carbamoyltransferase (COG0078; EC 2.1.3.3): LACOL_RS00645 (WP_057890112.1, 332 aa)
- ArgG, Argininosuccinate synthase (COG0137; EC 6.3.4.5): LACOL_RS07125 (WP_057889266.1, 406 aa)
- ArgH, Argininosuccinate lyase (COG0165; EC 4.3.2.1): LACOL_RS07120 (WP_057889267.1, 460 aa)
Not found in this genome: ArgA (COG1246), ArgJ (COG1364), ArgB (COG0548), ArgC (COG0002), ArgD (COG4992)
